Protein modification > phosphorylation > protein aspartate phosphatase superfamily > FCP phosphatase families > subcluster H/CPL1-2 phosphatase
Pisum sativum, MapMan bin assignment (PLAZA 5.0)

Identifier: 18.4.26.1.5
Parent bin: Protein modification > phosphorylation > protein aspartate phosphatase superfamily > FCP phosphatase families

Genes assigned to this bin (2):
- Psat3g130000
- Psat7g113080
